PpGpp biosynthesis in Vibrio hepatarius

Class: Purine metabolism. Proteins placed by automatic annotation (unreviewed entries).

Sub-pathway: ppGpp from GDP
Step 1 of 1: guanosine-3',5'-bis(diphosphate) 3'-diphosphatase (EC 3.1.7.2). Genes: AKJ31_15280 (A0A0M0HXQ7)
  guanosine 3',5'-bis(diphosphate) + H2O = GDP + diphosphate + H(+) [RHEA:14253]

Sub-pathway: ppGpp from GTP
Step 2 of 2: guanosine-5'-triphosphate,3'-diphosphate diphosphatase (EC 3.6.1.40). Genes: gppA (AKJ31_20880, A0A0M0HU61)
  guanosine 3'-diphosphate 5'-triphosphate + H2O = guanosine 3',5'-bis(diphosphate) + phosphate + H(+) [RHEA:13073]
